Secondary metabolism > terpenoids > carotenoid biosynthesis > xanthophylls > carotenoid hydroxylase activities
Physcomitrium patens, MapMan bin assignment (MapMan store resource 542)

Identifier: 9.1.6.2.1
Parent bin: Secondary metabolism > terpenoids > carotenoid biosynthesis > xanthophylls
Child terms with annotated genes: Secondary metabolism > terpenoids > carotenoid biosynthesis > xanthophylls > carotenoid hydroxylase activities > carotenoid beta-ring hydroxylase (BCH) (3); Secondary metabolism > terpenoids > carotenoid biosynthesis > xanthophylls > carotenoid hydroxylase activities > carotenoid beta-ring hydroxylase (LUT5) (1); Secondary metabolism > terpenoids > carotenoid biosynthesis > xanthophylls > carotenoid hydroxylase activities > carotenoid epsilon-ring hydroxylase (LUT1) (1); Secondary metabolism > terpenoids > carotenoid biosynthesis > xanthophylls > carotenoid hydroxylase activities > carotenoid hydroxylase (1)

Secondary metabolism > terpenoids > carotenoid biosynthesis > xanthophylls > carotenoid hydroxylase activities > carotenoid beta-ring hydroxylase (BCH) (3):
pp3c21_16590v3.1 pp3c18_8820v3.1 pp3c19_16780v3.1

Secondary metabolism > terpenoids > carotenoid biosynthesis > xanthophylls > carotenoid hydroxylase activities > carotenoid beta-ring hydroxylase (LUT5) (1):
pp3c5_28020v3.1

Secondary metabolism > terpenoids > carotenoid biosynthesis > xanthophylls > carotenoid hydroxylase activities > carotenoid epsilon-ring hydroxylase (LUT1) (1):
- pp3c6_15960v3.1

Secondary metabolism > terpenoids > carotenoid biosynthesis > xanthophylls > carotenoid hydroxylase activities > carotenoid hydroxylase (1):
pp3c4_28160v3.1
